Cholesterol biosynthesis in Edolisoma coerulescens

Class: Steroid biosynthesis. Proteins placed by automatic annotation (unreviewed entries).

Member: diphosphomevalonate decarboxylase (EC 4.1.1.33). Genes: Mvd (EDOCOE_R14594, A0A7K9NIP3)
  (R)-5-diphosphomevalonate + ATP = isopentenyl diphosphate + ADP + CO2 + phosphate [RHEA:23732]
Member: Delta(14)-sterol reductase (EC 1.3.1.70). Genes: Lbr (EDOCOE_R06658, A0A7K9MZ11)
  4,4-dimethyl-8,14-cholestadien-3beta-ol + NADPH + H(+) = 4,4-dimethyl-5alpha-cholest-8-en-3beta-ol + NADP(+) [RHEA:46812]
  5alpha-cholest-8,14-dien-3beta-ol + NADPH + H(+) = 5alpha-cholest-8-en-3beta-ol + NADP(+) [RHEA:46456]
  4,4-dimethyl-5alpha-cholesta-8,24-dien-3beta-ol + NADP(+) = 4,4-dimethyl-5alpha-cholesta-8,14,24-trien-3beta-ol + NADPH + H(+) [RHEA:18561]
